# RNA processing > pre-mRNA splicing > U2-type-intron-specific major spliceosome > U2 small nuclear ribonucleoprotein particle (snRNP) > pre-mRNA splicing factor (SPF30)

Organism: Zostera marina
Source: MapMan bin assignment (PLAZA 5.0)

Genes assigned to this bin (1):
- Zosma05g16130

Identifier: 16.2.1.2.6
Parent bin: RNA processing > pre-mRNA splicing > U2-type-intron-specific major spliceosome > U2 small nuclear ribonucleoprotein particle (snRNP)
